# Photosynthesis > photorespiration > glycine decarboxylase complex > glycine dehydrogenase component P-protein

Organism: Acer truncatum
Source: MapMan bin assignment (PLAZA 5.0)

Genes assigned to this bin (1):
- Atru.chr7.1062

Identifier: 1.3.4.1
Parent bin: Photosynthesis > photorespiration > glycine decarboxylase complex
